Phosphatidylethanolamine biosynthesis in Helicobacter canadensis MIT 98-5491

Class: Phospholipid metabolism. Proteins placed by automatic annotation (unreviewed entries).

Other members. Genes: psd (HCAN_1161, C5ZXK4)
